S-adenosylmethioninamine biosynthesis in Obba rivulosa

Class: Amine and polyamine biosynthesis. Proteins placed by automatic annotation (unreviewed entries).

Other members. Genes: OBBRIDRAFT_372700 (A0A8E2B698)
